Organism: Streptacidiphilus jiangxiensis. Proteins placed by automatic annotation (unreviewed entries).

Sub-pathway: 7,8-diaminononanoate from 8-amino-7-oxononanoate (SAM route)
Step 1 of 1: adenosylmethionine--8-amino-7-oxononanoate transaminase (EC 2.6.1.62). Genes: bioA (SAMN05414137_11569, A0A1H7U509)
  (8S)-8-amino-7-oxononanoate + S-adenosyl-L-methionine = S-adenosyl-4-methylsulfanyl-2-oxobutanoate + (7R,8S)-7,8-diammoniononanoate [RHEA:16861]

Sub-pathway: biotin from 7,8-diaminononanoate
Step 1 of 2: dethiobiotin synthase (EC 6.3.3.3). Genes: bioD (SAMN05414137_11568, A0A1H7U475)
  (7R,8S)-7,8-diammoniononanoate + CO2 + ATP = (4R,5S)-dethiobiotin + ADP + phosphate + 3 H(+) [RHEA:15805]
Step 2 of 2: biotin synthase (EC 2.8.1.6). Genes: bioB (SAMN05414137_11570, A0A1H7U3Y9)
  (4R,5S)-dethiobiotin + (sulfur carrier)-SH + 2 reduced [2Fe-2S]-[ferredoxin] + 2 S-adenosyl-L-methionine = (sulfur carrier)-H + biotin + 2 5'-deoxyadenosine + 2 L-methionine + 2 oxidized [2Fe-2S]-[ferredoxin] [RHEA:22060]

Pathway: biotin biosynthesis (cofactor biosynthesis) in Streptacidiphilus jiangxiensis.
